Organism: Duganella callida. Proteins placed by automatic annotation (unreviewed entries).

Member: enoyl-[acyl-carrier-protein] reductase (NADH) (EC 1.3.1.9). Genes: fabI (E4L98_29440, A0A4Y9S0W6), fabI (E4L98_19550, A0A4Y9S8R5)
  a 2,3-saturated acyl-[ACP] + NAD(+) = a (2E)-enoyl-[ACP] + NADH + H(+) [RHEA:10240]
Member: beta-ketoacyl-[acyl-carrier-protein] synthase III (EC 2.3.1.180). Genes: fabH (E4L98_06790, A0A4Y9SQA9)
  malonyl-[ACP] + acetyl-CoA + H(+) = 3-oxobutanoyl-[ACP] + CO2 + CoA [RHEA:12080]
Member: 3-oxoacyl-[acyl-carrier-protein] reductase (EC 1.1.1.100). Genes: fabG (E4L98_06780, A0A4Y9SL55)
  a (3R)-hydroxyacyl-[ACP] + NADP(+) = a 3-oxoacyl-[ACP] + NADPH + H(+) [RHEA:17397]
Member: beta-ketoacyl-[acyl-carrier-protein] synthase I (EC 2.3.1.41); beta-ketoacyl-[acyl-carrier-protein] synthase II (EC 2.3.1.179). Genes: fabF (E4L98_06770, A0A4Y9SL83)
  a fatty acyl-[ACP] + malonyl-[ACP] + H(+) = a 3-oxoacyl-[ACP] + holo-[ACP] + CO2 [RHEA:22836]
  (9Z)-hexadecenoyl-[ACP] + malonyl-[ACP] + H(+) = 3-oxo-(11Z)-octadecenoyl-[ACP] + holo-[ACP] + CO2 [RHEA:55040]
Other members. Genes: E4L98_19700 (A0A4Y9S841), acpP (E4L98_06775, A0A4Y9SLV4)

Pathway: fatty acid biosynthesis (lipid metabolism) in Duganella callida.
